A KEGG organism pathway
Organism: Clostridium caseinilyticum (Prokaryotes > Bacteria > Clostridia > Clostridium)
Derived from the reference map by orthology, which does not show that the pathway is active here.
Only part of this genome's gene assignments is listed here.

Reactions:
* D-Tagatose 6-phosphate <=> D-Tagatose 1,6-bisphosphate. D-Tagatose 6-phosphate + ATP <=> D-Tagatose 1,6-bisphosphate + ADP (R03236, EC 2.7.1.11). Catalysed by 6-phosphofructokinase 1: pfkA (ACFLKC_16235).
* D-Tagatose 6-phosphate <=> D-Tagatose 1,6-bisphosphate. CTP + D-Tagatose 6-phosphate <=> CDP + D-Tagatose 1,6-bisphosphate (R03237, EC 2.7.1.11). Catalysed by 6-phosphofructokinase 1: pfkA.
* D-Tagatose 6-phosphate <=> D-Tagatose 1,6-bisphosphate. UTP + D-Tagatose 6-phosphate <=> UDP + D-Tagatose 1,6-bisphosphate (R03238, EC 2.7.1.11). Catalysed by 6-phosphofructokinase 1: pfkA.
* D-Tagatose 6-phosphate <=> D-Tagatose 1,6-bisphosphate. ITP + D-Tagatose 6-phosphate <=> IDP + D-Tagatose 1,6-bisphosphate (R03239, EC 2.7.1.11). Catalysed by 6-phosphofructokinase 1: pfkA.
* D-Glucose 1-phosphate <=> UDP-glucose. UTP + D-Glucose 1-phosphate <=> Diphosphate + UDP-glucose (R00289, EC 2.7.7.9). Catalysed by UTP--glucose-1-phosphate uridylyltransferase: galU (ACFLKC_14690).

The pathway described above: Galactose metabolism - Clostridium caseinilyticum
KEGG pathway ccak00052
Class: Metabolism > Carbohydrate metabolism
